# Butanoate metabolism - Paenibacillus mucilaginosus KNP414
KEGG pathway pms00650
Organism: Paenibacillus mucilaginosus KNP414 (Prokaryotes > Bacteria > Bacilli > Paenibacillus)
The steps and any description are KEGG's general ones. This genome's genes are matched to them by orthology.
Class: Metabolism > Carbohydrate metabolism

## Reactions
  Acetyl-CoA <=> Acetoacetyl-CoA. 2 Acetyl-CoA <=> CoA + Acetoacetyl-CoA (R00238, EC 2.3.1.9). Catalysed by acetyl-CoA C-acetyltransferase: atoB (KNP414_02583).
  Acetoacetate <=> (R)-3-Hydroxybutanoate. (R)-3-Hydroxybutanoate + NAD+ <=> Acetoacetate + NADH + H+ (R01361, EC 1.1.1.30). Catalysed by 3-hydroxybutyrate dehydrogenase: yxjF (KNP414_02580).
  4-Aminobutanoate <=> Succinate semialdehyde. 4-Aminobutanoate + 2-Oxoglutarate <=> Succinate semialdehyde + L-Glutamate (R01648, EC 2.6.1.19). Catalysed by 4-aminobutyrate aminotransferase / (S)-3-amino-2-methylpropionate transaminase / 5-aminovalerate transaminase: gabT (KNP414_07439).
  Acetoacetate <=> Acetoacetyl-CoA. Succinyl-CoA + Acetoacetate <=> Succinate + Acetoacetyl-CoA (R00410, EC 2.8.3.5). Catalysed by 3-oxoacid CoA-transferase subunit A: scoA (KNP414_02581); 3-oxoacid CoA-transferase subunit B: scoB (KNP414_02582).
  Succinate <=> Fumarate. Quinone + Succinate <=> Hydroquinone + Fumarate (R02164, EC 1.3.5.1). Catalysed by succinate dehydrogenase flavoprotein subunit: sdhA (KNP414_03758); succinate dehydrogenase iron-sulfur subunit: sdhB (KNP414_03759); succinate dehydrogenase cytochrome b subunit: KNP414_03757.
  Pyruvate => Acetyl-CoA. Acetyl-CoA + Formate <=> CoA + Pyruvate (R00212, EC 2.3.1.54). Catalysed by formate C-acetyltransferase: pflB (KNP414_01404).
  Pyruvate => (S)-2-Acetolactate. (S)-2-Acetolactate + CO2 <=> 2 Pyruvate (R00226, EC 2.2.1.6). Catalysed by acetolactate synthase I/II/III large subunit: ilvB (KNP414_00738), ilvB2 (KNP414_03610), KNP414_02460, KNP414_02463; acetolactate synthase I/III small subunit: ilvH (KNP414_00739), KNP414_03611.
  Pyruvate => Acetyl-CoA. 2 Reduced ferredoxin + Acetyl-CoA + CO2 + 2 H+ <=> 2 Oxidized ferredoxin + Pyruvate + CoA (R01196, EC 1.2.7.1, 1.2.7.11). Catalysed by pyruvate ferredoxin oxidoreductase alpha subunit: KNP414_03247; pyruvate ferredoxin oxidoreductase gamma subunit: KNP414_03246; 2-oxoglutarate/2-oxoacid ferredoxin oxidoreductase subunit alpha: KNP414_05731; 2-oxoglutarate/2-oxoacid ferredoxin oxidoreductase subunit beta: KNP414_05730.
  Butanal => Butanoyl-CoA. Butanal + CoA + NAD+ <=> Butanoyl-CoA + NADH + H+ (R01172, EC 1.2.1.10). Catalysed by acetaldehyde dehydrogenase / alcohol dehydrogenase: adh2 (KNP414_01428); acetaldehyde dehydrogenase: KNP414_04362.
  (S)-3-Hydroxybutanoyl-CoA <=> Acetoacetyl-CoA. (S)-3-Hydroxybutanoyl-CoA + NAD+ <=> Acetoacetyl-CoA + NADH + H+ (R01975, EC 1.1.1.35). Catalysed by 3-hydroxyacyl-CoA dehydrogenase: fadN (KNP414_06057).
  (S)-3-Hydroxybutanoyl-CoA <=> Acetoacetyl-CoA. (S)-3-Hydroxybutanoyl-CoA + NADP+ <=> Acetoacetyl-CoA + NADPH + H+ (R01976, EC 1.1.1.157). Catalysed by 3-hydroxybutyryl-CoA dehydrogenase: KNP414_04014.
